protein > synthesis > ribosomal protein > prokaryotic > unknown organellar > 50S subunit > L1;protein > synthesis
Chlamydomonas reinhardtii, MapMan bin assignment (MapMan 3, JGI v5.5)

Parent bin: protein > synthesis > ribosomal protein > prokaryotic > unknown organellar > 50S subunit > L1;protein
Child terms with annotated genes: protein > synthesis > ribosomal protein > prokaryotic > unknown organellar > 50S subunit > L1;protein > synthesis > ribosomal protein (1)

protein > synthesis > ribosomal protein > prokaryotic > unknown organellar > 50S subunit > L1;protein > synthesis > ribosomal protein (1):
CHLRE_06g278090v5
